Taurine biosynthesis in Brachionus plicatilis

Class: Organosulfur biosynthesis. Proteins placed by automatic annotation (unreviewed entries).

Sub-pathway: hypotaurine from L-cysteine
Step 1 of 2: cysteine dioxygenase (EC 1.13.11.20). Genes: BpHYR1_054105 (A0A3M7SMC2)
  L-cysteine + O2 = 3-sulfino-L-alanine + H(+) [RHEA:20441]

Not placed at a step:
Other members. Genes: BpHYR1_047141 (A0A3M7P6F2), BpHYR1_044592 (A0A3M7PU48)
